MapMan bin: RNA processing > RNA homeostasis > Exosome complex > EXO9 core complex > component RRP45
Species: Physcomitrium patens
Database: MapMan bin assignment (MapMan store resource 542)
Identifier: 16.4.2.1.5
Parent bin: RNA processing > RNA homeostasis > Exosome complex > EXO9 core complex

Genes assigned to this bin (1):
- pp3c15_10030v3.1
